Sulfate assimilation in Monilinia vaccinii-corymbosi

Class: Sulfur metabolism. Proteins placed by automatic annotation (unreviewed entries).

Member: adenylyl-sulfate kinase (EC 2.7.1.25); sulfate adenylyltransferase (EC 2.7.7.4). Genes: MET3 (DSL72_000391, A0A8A3NZ61)
  adenosine 5'-phosphosulfate + ATP = 3'-phosphoadenylyl sulfate + ADP + H(+) [RHEA:24152]
  sulfate + ATP + H(+) = adenosine 5'-phosphosulfate + diphosphate [RHEA:18133]
